Organism: Mus musculus

Inferred computationally, by protein orthology, from the curated human pathway; names of forms and residue numbers follow that pathway's proteins.

Steps (the source gives no order):

(1) ST8SIA2,3,6 transfer Neu5Ac to terminal Gal of N-glycans
Equation: Neu5Ac + NGP → Glycoprotein-Neu5Ac
Takes place in: Golgi lumen
Enzyme or catalyst: ST8SIA2,3,6 [Golgi membrane], alpha-N-acetylneuraminate alpha-2,8-sialyltransferase activity (EC 2.4.3.8)
Where:
  Neu5Ac = N-acetylneuraminic acid
  NGP = N-glycan
  ST8SIA2,3,6 = any of St8sia2, St8sia6, St8sia3
Evidence (PubMed): 9054414, 11425186, 11421344, 11530204, 10766765, 12765789, 12603328, 12097641

(2) Addition of GlcNAc to position 4 by N-acetylglucosaminyltransferase (GnT)-IV
Equation: NGP + UDP-GlcNAc → Glycoprotein with GlcNAc in position 4
Takes place in: Golgi lumen
Enzyme or catalyst: MGAT4s [Golgi membrane], alpha-1,3-mannosylglycoprotein 4-beta-N-acetylglucosaminyltransferase activity (EC 2.4.1.145)
Where:
  UDP-GlcNAc = UDP-N-acetyl-alpha-D-glucosamine(2-)
  MGAT4s = any of MGAT4A(1-535), MGAT4B, MGAT4C
Evidence (PubMed): 16434023, 17006639, 17488527, 10570912

(3) ST6GAL1 transfers Neu5Ac to terminal Gal of N-glycans
Equation: Neu5Ac + NGP → Glycoprotein-Neu5Ac
Takes place in: Golgi lumen
Enzyme or catalyst: St6gal1 [Golgi membrane], beta-galactoside alpha-2,6-sialyltransferase activity (EC 2.4.3.1)
Evidence (PubMed): 9054414, 11425186, 11421344, 11530204, 10766765, 12765789, 12603328, 12097641

(4) ST3GAL4 transfers Neu5Ac to terminal Gal of N-glycans
Equation: Neu5Ac + NGP → Glycoprotein-Neu5Ac
Takes place in: Golgi lumen
Enzyme or catalyst: St3gal4 [Golgi membrane], beta-galactoside (CMP) alpha-2,3-sialyltransferase activity (EC 2.4.3.4)
Evidence (PubMed): 9054414, 11425186, 11421344, 11530204, 10766765, 12765789, 12603328, 12097641

(5) Addition of GlcNAc to position 5 by MGAT5
Equation: NGP + UDP-GlcNAc → Glycoprotein with GlcNAc in position 5
Takes place in: Golgi lumen
Enzyme or catalyst: MGAT5 [Golgi membrane], alpha-1,6-mannosylglycoprotein 6-beta-N-acetylglucosaminyltransferase activity (EC 2.4.1.155)
Evidence (PubMed): 10700233, 16924681, 19403558, 18931531, 10395745, 20117844

(6) Addition of galactose by beta 4-galactosyltransferases
Equation: NGP + UDP-Gal → Glycoprotein with galactose
Takes place in: Golgi lumen
Enzyme or catalyst: B4GALT1-6 homodimers [Golgi membrane], beta-N-acetylglucosaminylglycopeptide beta-1,4-galactosyltransferase activity (EC 2.4.1.38)
Where:
  UDP-Gal = UDP-alpha-D-galactose(2-)
  B4GALT1-6 homodimers = any of B4GALT1 homodimer, B4GALT2 homodimer, B4GALT3 homodimer, B4GALT4 homodimer, B4GALT5:Mn2+, B4GALT6:Mn2+
  B4GALT1 homodimer = complex of 2 B4GALT1:Mn2+
  B4GALT1:Mn2+ = complex of Mn2+, B4galt1
  B4GALT2 homodimer = complex of 2 B4galt2
  B4GALT3 homodimer = complex of 2 B4galt3
  B4GALT4 homodimer = complex of 2 B4galt4
  B4GALT5:Mn2+ = complex of Mn2+, B4galt5
  B4GALT6:Mn2+ = complex of Mn2+, B4galt6
Evidence (PubMed): 11588157, 17021253, 15939404, 9597550, 1714903, 11901181

Genes (15): B4galt1, B4galt2, B4galt3, B4galt4, B4galt5, B4galt6, Mgat4a, Mgat4b, Mgat4c, Mgat5, St3gal4, St6gal1, St8sia2, St8sia3, St8sia6

These steps make up the pathway: N-Glycan antennae elongation
Reactome R-MMU-975577

Parent pathway: N-glycan antennae elongation in the medial/trans-Golgi

Evidence (PubMed): 16807922, 20816477